# Arginine biosynthesis - Vibrio parahaemolyticus UCM-V493
KEGG pathway vph00220
Organism: Vibrio parahaemolyticus UCM-V493 (Prokaryotes > Bacteria > other Gammaproteobacteria > Vibrio)
Genes are placed on KEGG's reference pathway by orthology. The organism may not use every step.
Class: Metabolism > Amino acid metabolism

[Ornithine biosynthesis, glutamate => ornithine (module M00028, complete in this genome)]
Step 1: L-Glutamate => N-Acetyl-L-glutamate. Acetyl-CoA + L-Glutamate <=> CoA + N-Acetyl-L-glutamate (R00259, EC 2.3.1.1). Catalysed by argininosuccinate lyase / amino-acid N-acetyltransferase: VPUCM_2858; amino-acid N-acetyltransferase: VPUCM_0868; N-acetylglutamate synthase: VPUCM_1403.
Step 2: N-Acetyl-L-glutamate => N-Acetyl-L-glutamate 5-phosphate. ATP + N-Acetyl-L-glutamate <=> ADP + N-Acetyl-L-glutamate 5-phosphate (R02649, EC 2.7.2.8). Catalysed by acetylglutamate kinase: VPUCM_2860.
Step 3: N-Acetyl-L-glutamate 5-phosphate => N-Acetyl-L-glutamate 5-semialdehyde. N-Acetyl-L-glutamate 5-semialdehyde + Orthophosphate + NADP+ <=> N-Acetyl-L-glutamate 5-phosphate + NADPH + H+ (R03443, EC 1.2.1.38). Catalysed by N-acetyl-gamma-glutamyl-phosphate reductase: VPUCM_2861.
Step 4: N-Acetyl-L-glutamate 5-semialdehyde => N-Acetylornithine. N-Acetylornithine + 2-Oxoglutarate <=> N-Acetyl-L-glutamate 5-semialdehyde + L-Glutamate (R02283, EC 2.6.1.11). Catalysed by acetylornithine/N-succinyldiaminopimelate aminotransferase: VPUCM_2896.
Step 5: N-Acetylornithine => L-Ornithine. N-Acetylornithine + H2O <=> Acetate + L-Ornithine (R00669, EC 3.5.1.16). Catalysed by acetylornithine deacetylase: VPUCM_2862.

[Arginine biosynthesis, ornithine => arginine (module M00844, complete in this genome)]
Step 1: Carbamoyl phosphate + L-Ornithine => L-Citrulline. Carbamoyl phosphate + L-Ornithine <=> Orthophosphate + L-Citrulline (R01398, EC 2.1.3.3). Catalysed by ornithine carbamoyltransferase: VPUCM_2752.
Step 2: L-Citrulline + L-Aspartate => N-(L-Arginino)succinate. ATP + L-Citrulline + L-Aspartate <=> AMP + Diphosphate + N-(L-Arginino)succinate (R01954, EC 6.3.4.5). Catalysed by argininosuccinate synthase: VPUCM_2859.
Step 3: N-(L-Arginino)succinate => L-Arginine + Fumarate. N-(L-Arginino)succinate <=> Fumarate + L-Arginine (R01086, EC 4.3.2.1). Catalysed by argininosuccinate lyase / amino-acid N-acetyltransferase: VPUCM_2858.

[Ornithine-ammonia cycle (module M00978, partly present)]
Step 1: Ammonia => L-Glutamine. ATP + L-Glutamate + Ammonia <=> ADP + Orthophosphate + L-Glutamine (R00253, EC 6.3.1.2). Catalysed by glutamine synthetase: VPUCM_0115.
Step 2: L-Glutamine => Carbamoyl phosphate. 2 ATP + L-Glutamine + HCO3- + H2O <=> 2 ADP + Orthophosphate + L-Glutamate + Carbamoyl phosphate (R00575, EC 6.3.5.5). Catalysed by carbamoyl-phosphate synthase large subunit: VPUCM_0462; carbamoyl-phosphate synthase small subunit: VPUCM_0461.
Step 3: Carbamoyl phosphate => L-Citrulline. Reaction R01398 (VPUCM_2752), as in step 1 of module M00844.
Step 4: L-Citrulline => N-(L-Arginino)succinate. Reaction R01954 (VPUCM_2859), as in step 2 of module M00844.
Step 5: N-(L-Arginino)succinate => L-Arginine. Reaction R01086 (VPUCM_2858), as in step 3 of module M00844.
Step 6: L-Arginine => CO2 + Ammonia. Reaction R13308. No gene is listed for this step.

[Further reactions]
* N-Acetyl-L-citrulline => L-Citrulline. N-Acetyl-L-citrulline + H2O <=> Acetate + L-Citrulline (R09107, EC 3.5.1.16). Catalysed by acetylornithine deacetylase: VPUCM_2862.
* L-Glutamate <=> Ammonia. L-Glutamate + NAD+ + H2O <=> 2-Oxoglutarate + Ammonia + NADH + H+ (R00243, EC 1.4.1.2). Catalysed by glutamate dehydrogenase: VPUCM_1680.
* L-Arginine <=> L-Citrulline. L-Arginine + H2O <=> L-Citrulline + Ammonia (R00552, EC 3.5.3.6). Catalysed by arginine deiminase: VPUCM_2751.
* L-Glutamine => Ammonia. L-Glutamine + H2O <=> L-Glutamate + Ammonia (R00256, EC 3.5.1.2, 6.3.5.5). Catalysed by glutaminase: VPUCM_2705; carbamoyl-phosphate synthase large subunit: VPUCM_0462; carbamoyl-phosphate synthase small subunit: VPUCM_0461.
* 2-Oxoglutarate => L-Glutamate. L-Alanine + 2-Oxoglutarate <=> Pyruvate + L-Glutamate (R00258, EC 2.6.1.2). Catalysed by alanine-synthesizing transaminase: VPUCM_1028.
* 2-Oxoglutarate => L-Glutamate. L-Aspartate + 2-Oxoglutarate <=> Oxaloacetate + L-Glutamate (R00355, EC 2.6.1.1). Catalysed by aspartate aminotransferase: VPUCM_20830.

[Modules complete in this genome]
* Ornithine biosynthesis, glutamate => ornithine (M00028)
* Arginine biosynthesis, ornithine => arginine (M00844)
